dTDP-L-rhamnose biosynthesis

Organism: Micromonas pusilla CCMP1545
Source: MpusillaCyc enzyme list, placed on PMN pathways by enzyme name (computationally predicted pathway/genome database)

Identifier: DTDPRHAMSYN-PWY
Pathway class: dTDP-sugar Biosynthesis
Evidence in the reference record: experimental

Summary (from the reference record of this pathway):
β-L-rhamnopyranose is a deoxysugar that functions as a building block of the glycan component of the lipopolysaccharide present in ECA, the enterobacterial common antigen, and of the O-antigens of many bacterial species [PMID 11114506, 14670712]. L-rhamnose is also a component of the plant cell wall pectic polysaccharides rhamnogalacturonan type I and rhamnogalacturonan type II and is present in diverse plant secondary metabolites including anthocyanins, flavonoids and triterpenoids. L-rhamnose has also been observed in archaebacteria. For example, it is the terminal saccharide of the tetrasaccharide attached to the surface (S)-layer glycoprotein Asn-498 of the halophilic archaeon Haloferax volcanii [PMID 22029420, 24194539, 24831810]. Some bacteria such as the actinomycete Saccharopolyspora spinosa also utilize β-L-rhamnopyranose as a component of secondary metabolites (see spinosyn A biosynthesis for an example) [PMID 11544225] [PMID 19126547]. Like most deoxysugars, β-L-rhamnopyranose is synthesized in the activated form of a nucleotide sugar - dTDP-β-L-rhamnose. However, at least in some plants, such as mung bean (Vigna radiata), both dTDP-β-L-rhamnose and UDP-β-L-rhamnose act as sugar donors for the rhamnosylation of flavonoids [PMID 13864832]. Biosynthesis starts with α-D-glucopyranose 1-phosphate, which is activated by dTTP and converted to dTDP-4-dehydro-6-deoxy-α-D-glucopyranose in two steps. The first enzyme of the pathway, RmlA (RfbA) (EC 2.7.7.24), catalyzes the transfer of a thymidylmonophosphate nucleotide to α-D-glucopyranose 1-phosphate [PMID 11053865]. The second enzyme, RmlB (EC 4.2.1.46), catalyzes the oxidation of the C4 hydroxyl group of the sugar, followed by dehydration [PMID 10666612, 11243820]. These two steps are common in the synthesis of many modified sugars used for O-antigen synthesis (see superpathway of dTDP-glucose-derived O-antigen building blocks biosynthesis). dTDP-4-dehydro-6-deoxy-α-D-glucopyranose is then converted to dTDP-4-dehydro-β-L-rhamnose by the action of RmlC (EC 5.1.3.13) [PMID 10089454, 10802738]. In most organisms this enzyme only participates in β-L-rhamnopyranose production, although in some streptomyces species it also participates in synthesis of dTDP-4-O-demethyl-β-L-noviose (see dTDP-4-O-demethyl-β-L-noviose biosynthesis) [PMID 15752721]. The final enzyme of this pathway, EC 1.1.1.133, dTDP-4-dehydrorhamnose reductase, reduces the carbon at the 4th position, resulting in β-L-rhamnopyranose [PMID 10666586]. The pathway is ubiquitous and highly conserved in both Gram-positive and Gram-negative bacteria. It is also found in plants, fungi, and lower eukaryotes [PMID 27009306]. The last two enzymatic activities (epimerase and reductase) are performed in plants by one bifunctional enzyme, NRS/ER [PMID 15020741].

Reaction steps:
1. D-glucopyranose 6-phosphate <=> α-D-glucopyranose 1-phosphate (EC 5.4.2.2; PHOSPHOGLUCMUT-RXN)
   enzyme: phosphoglucomutase, encoded by MICPUC2.GENEWISE1PLUS.C_20813, MICPUC2._KG.C_20035
2. dTTP + α-D-glucopyranose 1-phosphate + H+ => dTDP-α-D-glucose + diphosphate (EC 2.7.7.24; DTDPGLUCOSEPP-RXN)
   no enzyme is linked to this step in the database
3. dTDP-α-D-glucose => H2O + dTDP-4-dehydro-6-deoxy-α-D-glucopyranose (EC 4.2.1.46; DTDPGLUCDEHYDRAT-RXN)
   enzyme: dTDP-glucose 4,6-dehydratase, encoded by _GENEWISE1PLUS.C_190004
4. dTDP-4-dehydro-6-deoxy-α-D-glucopyranose => dTDP-4-dehydro-β-L-rhamnose (EC 5.1.3.13; DTDPDEHYDRHAMEPIM-RXN)
   enzyme: dTDP-4-dehydrorhamnose 3,5-epimerase, encoded by MICPUC2.EUGENE.0000140341
5. dTDP-4-dehydro-β-L-rhamnose + NADPH + H+ => dTDP-β-L-rhamnose + NADP+ (EC 1.1.1.133; DTDPDEHYRHAMREDUCT-RXN)
   no enzyme is linked to this step in the database

Genes (4): MICPUC2.GENEWISE1PLUS.C_20813, MICPUC2._KG.C_20035, _GENEWISE1PLUS.C_190004, MICPUC2.EUGENE.0000140341
